# Lipoic acid metabolism - Candidatus Tenderia electrophaga
KEGG pathway tee00785
Organism: Candidatus Tenderia electrophaga (Prokaryotes > Bacteria > other Gammaproteobacteria > Tenderia)
Genes are placed on KEGG's reference pathway by orthology. The organism may not use every step.
Class: Metabolism > Metabolism of cofactors and vitamins

Pyruvate oxidation, pyruvate => acetyl-CoA (module M00307, complete in this genome)
Step 1: Pyruvate + Thiamin diphosphate => 2-(alpha-Hydroxyethyl)thiamine diphosphate. Pyruvate + Thiamin diphosphate <=> 2-(alpha-Hydroxyethyl)thiamine diphosphate + CO2 (R00014, EC 1.2.4.1). Catalysed by pyruvate dehydrogenase E1 component: aceE (Tel_04470).
Step 2: 2-(alpha-Hydroxyethyl)thiamine diphosphate + Enzyme N6-(lipoyl)lysine <=> [Dihydrolipoyllysine-residue acetyltransferase] S-acetyldihydrolipoyllysine + Thiamin diphosphate (R03270, EC 1.2.4.1). Catalysed by pyruvate dehydrogenase E1 component: aceE.
Step 3: [Dihydrolipoyllysine-residue acetyltransferase] S-acetyldihydrolipoyllysine => Acetyl-CoA + Enzyme N6-(dihydrolipoyl)lysine. Acetyl-CoA + Enzyme N6-(dihydrolipoyl)lysine <=> CoA + [Dihydrolipoyllysine-residue acetyltransferase] S-acetyldihydrolipoyllysine (R02569, EC 2.3.1.12). Catalysed by pyruvate dehydrogenase E2 component (dihydrolipoyllysine-residue acetyltransferase): Tel_04475.
  Alternative to steps 1-3: Pyruvate => Acetyl-CoA. Pyruvate + CoA + NAD+ <=> Acetyl-CoA + CO2 + NADH + H+ (R00209, EC 1.2.1.104). Catalysed by pyruvate dehydrogenase E1 component: aceE; dihydrolipoyl dehydrogenase: Tel_04480, Tel_06955, Tel_12345; pyruvate dehydrogenase E2 component (dihydrolipoyllysine-residue acetyltransferase): Tel_04475. Alternatively: 2 Reduced ferredoxin + Acetyl-CoA + CO2 + 2 H+ <=> 2 Oxidized ferredoxin + Pyruvate + CoA (R01196, EC 1.2.7.1). Catalysed by pyruvate ferredoxin oxidoreductase gamma subunit: Tel_11805.
Step 4: Enzyme N6-(dihydrolipoyl)lysine <=> Enzyme N6-(lipoyl)lysine. Enzyme N6-(dihydrolipoyl)lysine + NAD+ <=> Enzyme N6-(lipoyl)lysine + NADH + H+ (R07618, EC 1.8.1.4). Catalysed by dihydrolipoyl dehydrogenase: Tel_04480, Tel_06955, Tel_12345.

Lipoic acid biosynthesis, plants and bacteria, octanoyl-ACP => dihydrolipoyl-E2/H (module M00881, complete in this genome)
Step 1: Octanoyl-[acp] => [Lipoyl-carrier protein E2]-N6-octanoyl-L-lysine. Octanoyl-[acp] + Lipoyl-carrier protein E2 <=> [Lipoyl-carrier protein E2]-N6-octanoyl-L-lysine + Acyl-carrier protein (R12427, EC 2.3.1.181). Catalysed by lipoyl(octanoyl) transferase: Tel_15080.
Step 2: [Lipoyl-carrier protein E2]-N6-octanoyl-L-lysine => Enzyme N6-(dihydrolipoyl)lysine. [Lipoyl-carrier protein E2]-N6-octanoyl-L-lysine + [Fe-S] cluster scaffold protein carrying a [4Fe-4S]2+ cluster + 2 S-Adenosyl-L-methionine + 2 Reduced [2Fe-2S] ferredoxin + 8 H+ <=> Enzyme N6-(dihydrolipoyl)lysine + [Fe-S] cluster scaffold protein + 2 Hydrogen sulfide + 4 Fe2+ + 2 L-Methionine + 2 5'-Deoxyadenosine + 2 Oxidized [2Fe-2S] ferredoxin (R12423, EC 2.8.1.8). Catalysed by lipoyl synthase: Tel_01860, Tel_15075.
Step 3: From the substrate of step 1: Octanoyl-[acp] => [Glycine cleavage system H]-N6-octanoyl-L-lysine. Octanoyl-[acp] + Glycine cleavage system H <=> [Glycine cleavage system H]-N6-octanoyl-L-lysine + Acyl-carrier protein (R12428, EC 2.3.1.181). Catalysed by lipoyl(octanoyl) transferase: Tel_15080.
Step 4: [Glycine cleavage system H]-N6-octanoyl-L-lysine => Dihydrolipoylprotein. [Glycine cleavage system H]-N6-octanoyl-L-lysine + [Fe-S] cluster scaffold protein carrying a [4Fe-4S]2+ cluster + 2 S-Adenosyl-L-methionine + 2 Reduced [2Fe-2S] ferredoxin + 8 H+ <=> Dihydrolipoylprotein + [Fe-S] cluster scaffold protein + 2 Hydrogen sulfide + 4 Fe2+ + 2 L-Methionine + 2 5'-Deoxyadenosine + 2 Oxidized [2Fe-2S] ferredoxin (R12424, EC 2.8.1.8). Catalysed by lipoyl synthase: Tel_01860, Tel_15075.

Glycine cleavage system (module M00621, complete in this genome)
Step 1: Glycine + Lipoylprotein <=> [Protein]-S8-aminomethyldihydrolipoyllysine + CO2 (R03425, EC 1.4.4.2). Catalysed by glycine cleavage system P protein (glycine dehydrogenase) subunit 1: Tel_01875; glycine cleavage system P protein (glycine dehydrogenase) subunit 2: Tel_01885.
Step 2: [Protein]-S8-aminomethyldihydrolipoyllysine + Tetrahydrofolate <=> Dihydrolipoylprotein + 5,10-Methylenetetrahydrofolate + Ammonia (R04125, EC 2.1.2.10). Catalysed by glycine cleavage system T protein (aminomethyltransferase): gcvT (Tel_01865).
Step 3: Dihydrolipoylprotein <=> Lipoylprotein. Dihydrolipoylprotein + NAD+ <=> Lipoylprotein + NADH + H+ (R03815, EC 1.8.1.4). Catalysed by dihydrolipoyl dehydrogenase: Tel_04480, Tel_06955, Tel_12345.
Step 4: From the substrate of step 2: Glycine + Tetrahydrofolate => Ammonia + 5,10-Methylenetetrahydrofolate. Glycine + Tetrahydrofolate + NAD+ <=> 5,10-Methylenetetrahydrofolate + Ammonia + CO2 + NADH + H+ (R01221, EC 1.4.1.27). Catalysed by glycine cleavage system P protein (glycine dehydrogenase) subunit 1: Tel_01875; glycine cleavage system P protein (glycine dehydrogenase) subunit 2: Tel_01885; dihydrolipoyl dehydrogenase: Tel_04480, Tel_06955, Tel_12345; glycine cleavage system T protein (aminomethyltransferase): gcvT; glycine cleavage system H protein: Tel_01870.

Further reactions
  2-Oxoglutarate + Thiamin diphosphate => 3-Carboxy-1-hydroxypropyl-ThPP. 2-Oxoglutarate + Thiamin diphosphate <=> 3-Carboxy-1-hydroxypropyl-ThPP + CO2 (R00621, EC 1.2.4.2). Catalysed by 2-oxoglutarate dehydrogenase E1 component: sucA (Tel_06945).
  3-Carboxy-1-hydroxypropyl-ThPP + Enzyme N6-(lipoyl)lysine <=> [Dihydrolipoyllysine-residue succinyltransferase] S-succinyldihydrolipoyllysine + Thiamin diphosphate (R03316, EC 1.2.4.2). Catalysed by 2-oxoglutarate dehydrogenase E1 component: sucA.
  [Dihydrolipoyllysine-residue succinyltransferase] S-glutaryldihydrolipoyllysine => Enzyme N6-(dihydrolipoyl)lysine + Glutaryl-CoA. Glutaryl-CoA + Enzyme N6-(dihydrolipoyl)lysine <=> CoA + [Dihydrolipoyllysine-residue succinyltransferase] S-glutaryldihydrolipoyllysine (R02571, EC 2.3.1.61). Catalysed by 2-oxoglutarate dehydrogenase E2 component (dihydrolipoamide succinyltransferase): Tel_06950.
  [Dihydrolipoyllysine-residue succinyltransferase] S-succinyldihydrolipoyllysine => Succinyl-CoA + Enzyme N6-(dihydrolipoyl)lysine. Succinyl-CoA + Enzyme N6-(dihydrolipoyl)lysine <=> CoA + [Dihydrolipoyllysine-residue succinyltransferase] S-succinyldihydrolipoyllysine (R02570, EC 2.3.1.61). Catalysed by 2-oxoglutarate dehydrogenase E2 component (dihydrolipoamide succinyltransferase): Tel_06950.

Modules complete in this genome
  Glycine cleavage system (M00621)
  Pyruvate oxidation, pyruvate => acetyl-CoA (M00307)
  Lipoic acid biosynthesis, plants and bacteria, octanoyl-ACP => dihydrolipoyl-E2/H (M00881)
